Organism: Gelidibacter sediminis. Proteins placed by automatic annotation (unreviewed entries).

Member: gamma-glutamyltransferase (EC 2.3.2.2); glutathione gamma-glutamate hydrolase (EC 3.4.19.13). Genes: BXY82_1463 (A0A4R7PYV2)
  an N-terminal (5-L-glutamyl)-[peptide] + an alpha-amino acid = 5-L-glutamyl amino acid + an N-terminal L-alpha-aminoacyl-[peptide] [RHEA:23904]
  glutathione + H2O = L-cysteinylglycine + L-glutamate [RHEA:28807]
  an S-substituted glutathione + H2O = an S-substituted L-cysteinylglycine + L-glutamate [RHEA:59468]

Pathway: glutathione metabolism (sulfur metabolism) in Gelidibacter sediminis.
